Fatty acid biosynthesis in Lentibacillus salicampi

Class: Lipid metabolism. Proteins placed by automatic annotation (unreviewed entries).

Member: beta-ketoacyl-[acyl-carrier-protein] synthase III (EC 2.3.1.180); branched-chain beta-ketoacyl-[acyl-carrier-protein] synthase (EC 2.3.1.300). Genes: fabH (E4U82_16355, A0A4Y9A7G1)
  malonyl-[ACP] + acetyl-CoA + H(+) = 3-oxobutanoyl-[ACP] + CO2 + CoA [RHEA:12080]
  2-methylpropanoyl-CoA + malonyl-[ACP] + H(+) = 4-methyl-3-oxopentanoyl-[ACP] + CO2 + CoA [RHEA:42268]
  butanoyl-CoA + malonyl-[ACP] + H(+) = 3-oxohexanoyl-[ACP] + CO2 + CoA [RHEA:42248]
  hexanoyl-CoA + malonyl-[ACP] + H(+) = 3-oxooctanoyl-[ACP] + CO2 + CoA [RHEA:42256]
  3-methylbutanoyl-CoA + malonyl-[ACP] + H(+) = 5-methyl-3-oxohexanoyl-[ACP] + CO2 + CoA [RHEA:42272]
  propanoyl-CoA + malonyl-[ACP] + H(+) = 3-oxopentanoyl-[ACP] + CO2 + CoA [RHEA:42244]
  (2S)-2-methylbutanoyl-CoA + malonyl-[ACP] + H(+) = (4S)-4-methyl-3-oxohexanoyl-[ACP] + CO2 + CoA [RHEA:42276]
  heptanoyl-CoA + malonyl-[ACP] + H(+) = 3-oxononanoyl-[ACP] + CO2 + CoA [RHEA:42260]
  pentanoyl-CoA + malonyl-[ACP] + H(+) = 3-oxoheptanoyl-[ACP] + CO2 + CoA [RHEA:42252]
Member: beta-ketoacyl-[acyl-carrier-protein] synthase III (EC 2.3.1.180); branched-chain beta-ketoacyl-[acyl-carrier-protein] synthase (EC 2.3.1.300). Genes: fabH (E4U82_06480, A0A4Y9AF54)
  malonyl-[ACP] + acetyl-CoA + H(+) = 3-oxobutanoyl-[ACP] + CO2 + CoA [RHEA:12080]
  2-methylpropanoyl-CoA + malonyl-[ACP] + H(+) = 4-methyl-3-oxopentanoyl-[ACP] + CO2 + CoA [RHEA:42268]
  butanoyl-CoA + malonyl-[ACP] + H(+) = 3-oxohexanoyl-[ACP] + CO2 + CoA [RHEA:42248]
  3-methylbutanoyl-CoA + malonyl-[ACP] + H(+) = 5-methyl-3-oxohexanoyl-[ACP] + CO2 + CoA [RHEA:42272]
  hexanoyl-CoA + malonyl-[ACP] + H(+) = 3-oxooctanoyl-[ACP] + CO2 + CoA [RHEA:42256]
  propanoyl-CoA + malonyl-[ACP] + H(+) = 3-oxopentanoyl-[ACP] + CO2 + CoA [RHEA:42244]
  (2S)-2-methylbutanoyl-CoA + malonyl-[ACP] + H(+) = (4S)-4-methyl-3-oxohexanoyl-[ACP] + CO2 + CoA [RHEA:42276]
  pentanoyl-CoA + malonyl-[ACP] + H(+) = 3-oxoheptanoyl-[ACP] + CO2 + CoA [RHEA:42252]
  heptanoyl-CoA + malonyl-[ACP] + H(+) = 3-oxononanoyl-[ACP] + CO2 + CoA [RHEA:42260]
Member: 3-oxoacyl-[acyl-carrier-protein] reductase (EC 1.1.1.100). Genes: fabG (E4U82_01600, A0A4Y9AGZ2)
  a (3R)-hydroxyacyl-[ACP] + NADP(+) = a 3-oxoacyl-[ACP] + NADPH + H(+) [RHEA:17397]
Member: beta-ketoacyl-[acyl-carrier-protein] synthase I (EC 2.3.1.41); beta-ketoacyl-[acyl-carrier-protein] synthase II (EC 2.3.1.179). Genes: fabF (E4U82_10775, A0A4Y9ACW0), fabF (E4U82_06485, A0A4Y9AGT8)
  a fatty acyl-[ACP] + malonyl-[ACP] + H(+) = a 3-oxoacyl-[ACP] + holo-[ACP] + CO2 [RHEA:22836]
  (9Z)-hexadecenoyl-[ACP] + malonyl-[ACP] + H(+) = 3-oxo-(11Z)-octadecenoyl-[ACP] + holo-[ACP] + CO2 [RHEA:55040]
Other members. Genes: accB (E4U82_04945, A0A4Y9ACV8), acpP (E4U82_01605, A0A4Y9AFP4)
